Cell cycle organisation > organellar DNA replication > DNA recombination > recombination mediator (Whirly)
Magnolia biondii, MapMan bin assignment (PLAZA 5.0)

Identifier: 13.5.7.1
Parent bin: Cell cycle organisation > organellar DNA replication > DNA recombination

Genes assigned to this bin (3):
- MBI03_g40814_MAGBIO
- MBI03_g40815_MAGBIO
- MBI06_g32148_MAGBIO
